eciYali_batch (ecModels, model): Reactions with no subsystem (part 9 of 9)
Organism: Yarrowia lipolytica CLIB122
1820 reactions and 781 genes.

- phenylacetaldehyde [cytoplasm] → phenylacetaldehyde [extracellular]. phenylacetaldehyde transport, no gene assigned. Modeling reaction required for intercellular transport, gene unknown
- phenylacetaldehyde [extracellular] → phenylacetaldehyde [cytoplasm]. phenylacetaldehyde transport (reversible), no gene assigned. Modeling reaction required for intercellular transport, gene unknown
- phenylacetaldehyde [cytoplasm] → phenylacetaldehyde [mitochondrion]. phenylacetaldehyde transport, no gene assigned. Modeling reaction required for intercellular transport, gene unknown
- phenylacetaldehyde [mitochondrion] → phenylacetaldehyde [cytoplasm]. phenylacetaldehyde transport (reversible), no gene assigned. Modeling reaction required for intercellular transport, gene unknown
- protoporphyrinogen [cytoplasm] → protoporphyrinogen [mitochondrion]. protoporphyrinogen IX transport, no gene assigned. Modeling reaction required for intercellular transport, gene unknown
- protoporphyrinogen [mitochondrion] → protoporphyrinogen [cytoplasm]. protoporphyrinogen IX transport (reversible), no gene assigned. Modeling reaction required for intercellular transport, gene unknown
- PRPP [cytoplasm] → PRPP [mitochondrion]. PRPP transport, no gene assigned. Modeling reaction required for intercellular transport, gene unknown
- PRPP [mitochondrion] → PRPP [cytoplasm]. PRPP transport (reversible), no gene assigned. Modeling reaction required for intercellular transport, gene unknown
- quinolinate [cytoplasm] → quinolinate [mitochondrion]. quinolinate transport, no gene assigned. Modeling reaction required for intercellular transport, gene unknown
- quinolinate [mitochondrion] → quinolinate [cytoplasm]. quinolinate transport (reversible), no gene assigned. Modeling reaction required for intercellular transport, gene unknown
- TRX1 [cytoplasm] → TRX1 [peroxisome]. reduced thioredoxin transport, no gene assigned. Modeling reaction required for intercellular transport, gene unknown
- TRX1 [peroxisome] → TRX1 [cytoplasm]. reduced thioredoxin transport (reversible), no gene assigned. Modeling reaction required for intercellular transport, gene unknown
- squalene [cytoplasm] → squalene [endoplasmic reticulum]. squalene transport, no gene assigned. Modeling reaction required for intercellular transport, gene unknown
- squalene [endoplasmic reticulum] → squalene [cytoplasm]. squalene transport (reversible), no gene assigned. Modeling reaction required for intercellular transport, gene unknown
- (S)-2,3-epoxysqualene [endoplasmic reticulum] → (S)-2,3-epoxysqualene [cytoplasm]. squalene-2,3-epoxide transport, no gene assigned. Modeling reaction required for intercellular transport, gene unknown
- (S)-2,3-epoxysqualene [cytoplasm] → (S)-2,3-epoxysqualene [endoplasmic reticulum]. squalene-2,3-epoxide transport (reversible), no gene assigned. Modeling reaction required for intercellular transport, gene unknown
- tetracosanoyl-CoA [cytoplasm] → tetracosanoyl-CoA [endoplasmic reticulum]. tetracosanoyl-CoA transport, no gene assigned. Modeling reaction required for intercellular transport, gene unknown
- tetracosanoyl-CoA [endoplasmic reticulum] → tetracosanoyl-CoA [cytoplasm]. tetracosanoyl-CoA transport (reversible), no gene assigned. Modeling reaction required for intercellular transport, gene unknown
- tetracosanoyl-CoA [cytoplasm] → tetracosanoyl-CoA [endoplasmic reticulum membrane]. tetracosanoyl-CoA transport, cytoplasm-ER membrane, no gene assigned. Modeling reaction required for intercellular transport, gene unknown
- tetracosanoyl-CoA + AMP + diphosphate → coenzyme A + ATP + lignoceric acid in the endoplasmic reticulum membrane. fatty-acid--CoA ligase (lignoceric acid), ER membrane (reversible), encoded by YALI0E16016g. Reaction included due to orthology and bidirectional BLAST with S. cerevisiae gene, added by getModelFromHomology
- coenzyme A + ATP + lignoceric acid → tetracosanoyl-CoA + AMP + diphosphate in the endoplasmic reticulum membrane. fatty-acid--CoA ligase (lignoceric acid), ER membrane, encoded by YALI0E16016g. Reaction included due to orthology and bidirectional BLAST with S. cerevisiae gene, added by getModelFromHomology
- tetracosanoyl-CoA [endoplasmic reticulum membrane] → tetracosanoyl-CoA [cytoplasm]. tetracosanoyl-CoA transport, cytoplasm-ER membrane (reversible), no gene assigned. Modeling reaction required for intercellular transport, gene unknown
- tetracosanoyl-CoA [cytoplasm] → tetracosanoyl-CoA [lipid particle]. tetracosanoyl-CoA transport, lipid particle-cytoplasm (reversible), no gene assigned. Modeling reaction required for intercellular transport, gene unknown
- tetracosanoyl-CoA [lipid particle] → tetracosanoyl-CoA [cytoplasm]. tetracosanoyl-CoA transport, lipid particle-cytoplasm, no gene assigned. Modeling reaction required for intercellular transport, gene unknown
- tetracosanoyl-CoA [cytoplasm] → tetracosanoyl-CoA [cell envelope]. tetracosanoyl-CoA transport, cell envelope-cytoplasm (reversible), no gene assigned. Modeling reaction required for intercellular transport, gene unknown
- tetracosanoyl-CoA [cell envelope] → tetracosanoyl-CoA [cytoplasm]. tetracosanoyl-CoA transport, cell envelope-cytoplasm, no gene assigned. Modeling reaction required for intercellular transport, gene unknown
- diphosphate + AMP + tetracosanoyl-CoA → coenzyme A + ATP + lignoceric acid in the lipid particle. fatty-acid--CoA ligase (lignoceric acid), lipid particle (reversible), encoded by YALI0E16016g. Reaction included due to orthology and bidirectional BLAST with S. cerevisiae gene, added by getModelFromHomology
- coenzyme A + ATP + lignoceric acid → diphosphate + AMP + tetracosanoyl-CoA in the lipid particle. fatty-acid--CoA ligase (lignoceric acid), lipid particle, encoded by YALI0E16016g. Reaction included due to orthology and bidirectional BLAST with S. cerevisiae gene, added by getModelFromHomology
- lignoceric acid [lipid particle] → lignoceric acid [endoplasmic reticulum membrane]. lignoceric acid transport, ER membrane-lipid particle (reversible), no gene assigned. Modeling reaction required for intercellular transport, gene unknown
- lignoceric acid [endoplasmic reticulum membrane] → lignoceric acid [lipid particle]. lignoceric acid transport, ER membrane-lipid particle, no gene assigned. Modeling reaction required for intercellular transport, gene unknown
- lignoceric acid [endoplasmic reticulum membrane] → lignoceric acid [endoplasmic reticulum]. lignoceric acid transport, ER membrane-ER, no gene assigned. Modeling reaction required for intercellular transport, gene unknown
- lignoceric acid [endoplasmic reticulum] → lignoceric acid [endoplasmic reticulum membrane]. lignoceric acid transport, ER membrane-ER (reversible), no gene assigned. Modeling reaction required for intercellular transport, gene unknown
- lignoceric acid [endoplasmic reticulum membrane] → lignoceric acid [cell envelope]. lignoceric acid transport, cell envelope-ER membrane (reversible), no gene assigned. Modeling reaction required for intercellular transport, gene unknown
- lignoceric acid [cell envelope] → lignoceric acid [endoplasmic reticulum membrane]. lignoceric acid transport, cell envelope-ER membrane, no gene assigned. Modeling reaction required for intercellular transport, gene unknown
- H+ [cytoplasm] + trehalose [cytoplasm] → H+ [extracellular] + trehalose [extracellular]. trehalose transporter, encoded by YALI0A14212g or YALI0B00396g. Reaction included due to orthology with S. cerevisiae gene, added by getModelFromHomology
- H+ [extracellular] + trehalose [extracellular] → H+ [cytoplasm] + trehalose [cytoplasm]. trehalose transporter (reversible), encoded by YALI0A14212g or YALI0B00396g. Reaction included due to orthology with S. cerevisiae gene, added by getModelFromHomology
- trehalose [cytoplasm] → trehalose [vacuole]. trehalose vacuolar transport, no gene assigned. Modeling reaction required for intercellular transport, gene unknown
- trehalose [vacuole] → trehalose [cytoplasm]. trehalose vacuolar transport (reversible), no gene assigned. Modeling reaction required for intercellular transport, gene unknown
- tryptophol [cytoplasm] → tryptophol [extracellular]. tryptophol transport, no gene assigned. Modeling reaction required for intercellular transport, gene unknown
- tryptophol [extracellular] → tryptophol [cytoplasm]. tryptophol transport (reversible), no gene assigned. Modeling reaction required for intercellular transport, gene unknown
- tryptophol [cytoplasm] → tryptophol [mitochondrion]. tryptophol transport, no gene assigned. Modeling reaction required for intercellular transport, gene unknown
- tryptophol [mitochondrion] → tryptophol [cytoplasm]. tryptophol transport (reversible), no gene assigned. Modeling reaction required for intercellular transport, gene unknown
- 9H-xanthine [extracellular] → 9H-xanthine [cytoplasm]. xanthine transport, no gene assigned. Modeling reaction required for intercellular transport, gene unknown
- 9H-xanthine [cytoplasm] → 9H-xanthine [extracellular]. xanthine transport (reversible), no gene assigned. Modeling reaction required for intercellular transport, gene unknown
- xylitol [extracellular] → xylitol [cytoplasm]. xylitol transport, no gene assigned. Modeling reaction required for intercellular transport, gene unknown
- xylitol [cytoplasm] → xylitol [extracellular]. xylitol transport (reversible), no gene assigned. Modeling reaction required for intercellular transport, gene unknown
- 14-demethyllanosterol [extracellular] → 14-demethyllanosterol [cytoplasm]. 14-demethyllanosterol transport, no gene assigned. Modeling reaction required for intercellular transport, gene unknown
- 14-demethyllanosterol [cytoplasm] → 14-demethyllanosterol [extracellular]. 14-demethyllanosterol transport (reversible), no gene assigned. Modeling reaction required for intercellular transport, gene unknown
- 3-hydroxybutanoyl-ACP → H2O + trans-but-2-enoyl-ACP in the mitochondrion. 3-hydroxyacyl-thioester dehydratase (trans-but-2-enoyl-ACP) (EC 4.2.1.-), encoded by YALI0A19096g. Reaction included due to orthology with S. cerevisiae gene, added by getModelFromHomology
- H2O + trans-but-2-enoyl-ACP → 3-hydroxybutanoyl-ACP in the mitochondrion. 3-hydroxyacyl-thioester dehydratase (trans-but-2-enoyl-ACP) (reversible) (EC 4.2.1.-), encoded by YALI0A19096g. Reaction included due to orthology with S. cerevisiae gene, added by getModelFromHomology
- 3-hydroxyhexanoyl-ACP → H2O + trans-hex-2-enoyl-ACP in the mitochondrion. 3-hydroxyacyl-thioester dehydratase (trans-hex-2-enoyl-ACP) (EC 4.2.1.-), encoded by YALI0A19096g. Reaction included due to orthology with S. cerevisiae gene, added by getModelFromHomology
- H2O + trans-hex-2-enoyl-ACP → 3-hydroxyhexanoyl-ACP in the mitochondrion. 3-hydroxyacyl-thioester dehydratase (trans-hex-2-enoyl-ACP) (reversible) (EC 4.2.1.-), encoded by YALI0A19096g. Reaction included due to orthology with S. cerevisiae gene, added by getModelFromHomology
- 3-hydroxyoctanoyl-ACP → H2O + trans-oct-2-enoyl-ACP in the mitochondrion. 3-hydroxyacyl-thioester dehydratase (trans-oct-2-enoyl-ACP) (EC 4.2.1.-), encoded by YALI0A19096g. Reaction included due to orthology with S. cerevisiae gene, added by getModelFromHomology
- H2O + trans-oct-2-enoyl-ACP → 3-hydroxyoctanoyl-ACP in the mitochondrion. 3-hydroxyacyl-thioester dehydratase (trans-oct-2-enoyl-ACP) (reversible) (EC 4.2.1.-), encoded by YALI0A19096g. Reaction included due to orthology with S. cerevisiae gene, added by getModelFromHomology
- butyrate [extracellular] → butyrate [cytoplasm]. butyrate (n-C4:0) transport, no gene assigned. Modeling reaction required for intercellular transport, gene unknown
- butyrate [cytoplasm] → butyrate [peroxisome]. butyrate (n-C4:0) transport, cytoplasm-peroxisome, no gene assigned. Modeling reaction required for intercellular transport, gene unknown
- butyrate [peroxisome] → butyrate [cytoplasm]. butyrate (n-C4:0) transport, cytoplasm-peroxisome (reversible), no gene assigned. Modeling reaction required for intercellular transport, gene unknown
- butyrate [cytoplasm] → butyrate [extracellular]. butyrate (n-C4:0) transport (reversible), no gene assigned. Modeling reaction required for intercellular transport, gene unknown
- hexanoate [extracellular] → hexanoate [cytoplasm]. hexanoate (n-C6:0) transport, no gene assigned. Modeling reaction required for intercellular transport, gene unknown
- hexanoate [cytoplasm] → hexanoate [peroxisome]. hexanoate (n-C6:0) transport, cytoplasm-peroxisome, no gene assigned. Modeling reaction required for intercellular transport, gene unknown
- hexanoate [peroxisome] → hexanoate [cytoplasm]. hexanoate (n-C6:0) transport, cytoplasm-peroxisome (reversible), no gene assigned. Modeling reaction required for intercellular transport, gene unknown
- hexanoate [cytoplasm] → hexanoate [extracellular]. hexanoate (n-C6:0) transport (reversible), no gene assigned. Modeling reaction required for intercellular transport, gene unknown
- coenzyme A + ATP + behenate → docosanoyl-CoA + AMP + diphosphate in the endoplasmic reticulum membrane. fatty-acid--CoA ligase (behenate), ER membrane, encoded by YALI0E16016g. Reaction included due to orthology and bidirectional BLAST with S. cerevisiae gene, added by getModelFromHomology
- docosanoyl-CoA + AMP + diphosphate → coenzyme A + ATP + behenate in the endoplasmic reticulum membrane. fatty-acid--CoA ligase (behenate), ER membrane (reversible), encoded by YALI0E16016g. Reaction included due to orthology and bidirectional BLAST with S. cerevisiae gene, added by getModelFromHomology
- docosanoyl-CoA [endoplasmic reticulum membrane] → docosanoyl-CoA [cytoplasm]. docosanoyl-CoA transport, cytoplasm-ER membrane (reversible), no gene assigned. Modeling reaction required for intercellular transport, gene unknown
- docosanoyl-CoA [cytoplasm] → docosanoyl-CoA [endoplasmic reticulum membrane]. docosanoyl-CoA transport, cytoplasm-ER membrane, no gene assigned. Modeling reaction required for intercellular transport, gene unknown
- docosanoyl-CoA [cytoplasm] → docosanoyl-CoA [lipid particle]. docosanoyl-CoA transport, lipid particle-cytoplasm (reversible), no gene assigned. Modeling reaction required for intercellular transport, gene unknown
- docosanoyl-CoA [lipid particle] → docosanoyl-CoA [cytoplasm]. docosanoyl-CoA transport, lipid particle-cytoplasm, no gene assigned. Modeling reaction required for intercellular transport, gene unknown
- docosanoyl-CoA [cytoplasm] → docosanoyl-CoA [cell envelope]. docosanoyl-CoA transport, cell envelope-cytoplasm (reversible), no gene assigned. Modeling reaction required for intercellular transport, gene unknown
- docosanoyl-CoA [cell envelope] → docosanoyl-CoA [cytoplasm]. docosanoyl-CoA transport, cell envelope-cytoplasm, no gene assigned. Modeling reaction required for intercellular transport, gene unknown
- diphosphate + AMP + docosanoyl-CoA → coenzyme A + ATP + behenate in the lipid particle. fatty-acid--CoA ligase (behenate), lipid particle (reversible), encoded by YALI0E16016g. Reaction included due to orthology and bidirectional BLAST with S. cerevisiae gene, added by getModelFromHomology
- coenzyme A + ATP + behenate → diphosphate + AMP + docosanoyl-CoA in the lipid particle. fatty-acid--CoA ligase (behenate), lipid particle, encoded by YALI0E16016g. Reaction included due to orthology and bidirectional BLAST with S. cerevisiae gene, added by getModelFromHomology
- malonyl-CoA [cytoplasm] → malonyl-CoA [endoplasmic reticulum membrane]. malonyl-CoA transport, cytoplasm-ER membrane, no gene assigned. Modeling reaction required for intercellular transport, gene unknown
- malonyl-CoA [endoplasmic reticulum membrane] → malonyl-CoA [cytoplasm]. malonyl-CoA transport, cytoplasm-ER membrane (reversible), no gene assigned. Modeling reaction required for intercellular transport, gene unknown
- lauroyl-CoA [cytoplasm] → lauroyl-CoA [endoplasmic reticulum membrane]. lauroyl-CoA transport, cytoplasm-ER membrane, no gene assigned. Modeling reaction required for intercellular transport, gene unknown
- lauroyl-CoA [endoplasmic reticulum membrane] → lauroyl-CoA [cytoplasm]. lauroyl-CoA transport, cytoplasm-ER membrane (reversible), no gene assigned. Modeling reaction required for intercellular transport, gene unknown
- lauroyl-CoA [cytoplasm] → lauroyl-CoA [lipid particle]. lauroyl-CoA transport, cytoplasm-lipid particle, no gene assigned. Modeling reaction required for intercellular transport, gene unknown
- lauroyl-CoA [lipid particle] → lauroyl-CoA [cytoplasm]. lauroyl-CoA transport, cytoplasm-lipid particle (reversible), no gene assigned. Modeling reaction required for intercellular transport, gene unknown
- myristoyl-CoA [cytoplasm] → myristoyl-CoA [endoplasmic reticulum membrane]. myristoyl-CoA transport, cytoplasm-ER membrane, no gene assigned. Modeling reaction required for intercellular transport, gene unknown
- myristoyl-CoA [endoplasmic reticulum membrane] → myristoyl-CoA [cytoplasm]. myristoyl-CoA transport, cytoplasm-ER membrane (reversible), no gene assigned. Modeling reaction required for intercellular transport, gene unknown
- myristoyl-CoA [cytoplasm] → myristoyl-CoA [lipid particle]. myristoyl-CoA transport, cytoplasm-lipid particle, no gene assigned. Modeling reaction required for intercellular transport, gene unknown
- myristoyl-CoA [lipid particle] → myristoyl-CoA [cytoplasm]. myristoyl-CoA transport, cytoplasm-lipid particle (reversible), no gene assigned. Modeling reaction required for intercellular transport, gene unknown
- palmitoleoyl-CoA [cytoplasm] → palmitoleoyl-CoA [endoplasmic reticulum membrane]. palmitoleoyl-CoA transport, cytoplasm-ER membrane, no gene assigned. Modeling reaction required for intercellular transport, gene unknown
- palmitoleoyl-CoA [endoplasmic reticulum membrane] → palmitoleoyl-CoA [cytoplasm]. palmitoleoyl-CoA transport, cytoplasm-ER membrane (reversible), no gene assigned. Modeling reaction required for intercellular transport, gene unknown
- palmitoleoyl-CoA [cytoplasm] → palmitoleoyl-CoA [lipid particle]. palmitoleoyl-CoA transport, cytoplasm-lipid particle, no gene assigned. Modeling reaction required for intercellular transport, gene unknown
- palmitoleoyl-CoA [lipid particle] → palmitoleoyl-CoA [cytoplasm]. palmitoleoyl-CoA transport, cytoplasm-lipid particle (reversible), no gene assigned. Modeling reaction required for intercellular transport, gene unknown
- palmitoleoyl-CoA [cytoplasm] → palmitoleoyl-CoA [mitochondrial membrane]. palmitoleoyl-CoA transport, cytoplasm-mitochondrial membrane, no gene assigned. Modeling reaction required for intercellular transport, gene unknown
- palmitoleoyl-CoA [mitochondrial membrane] → palmitoleoyl-CoA [cytoplasm]. palmitoleoyl-CoA transport, cytoplasm-mitochondrial membrane (reversible), no gene assigned. Modeling reaction required for intercellular transport, gene unknown
- stearoyl-CoA [cytoplasm] → stearoyl-CoA [endoplasmic reticulum membrane]. stearoyl-CoA transport, cytoplasm-ER membrane, no gene assigned. Modeling reaction required for intercellular transport, gene unknown
- stearoyl-CoA [endoplasmic reticulum membrane] → stearoyl-CoA [cytoplasm]. stearoyl-CoA transport, cytoplasm-ER membrane (reversible), no gene assigned. Modeling reaction required for intercellular transport, gene unknown
- stearoyl-CoA [cytoplasm] → stearoyl-CoA [lipid particle]. stearoyl-CoA transport, cytoplasm-lipid particle, no gene assigned. Modeling reaction required for intercellular transport, gene unknown
- stearoyl-CoA [lipid particle] → stearoyl-CoA [cytoplasm]. stearoyl-CoA transport, cytoplasm-lipid particle (reversible), no gene assigned. Modeling reaction required for intercellular transport, gene unknown
- oleoyl-CoA [cytoplasm] → oleoyl-CoA [endoplasmic reticulum membrane]. oleoyl-CoA transport, cytoplasm-ER membrane, no gene assigned. Modeling reaction required for intercellular transport, gene unknown
- oleoyl-CoA [endoplasmic reticulum membrane] → oleoyl-CoA [cytoplasm]. oleoyl-CoA transport, cytoplasm-ER membrane (reversible), no gene assigned. Modeling reaction required for intercellular transport, gene unknown
- oleoyl-CoA [cytoplasm] → oleoyl-CoA [lipid particle]. oleoyl-CoA transport, cytoplasm-lipid particle, no gene assigned. Modeling reaction required for intercellular transport, gene unknown
- oleoyl-CoA [lipid particle] → oleoyl-CoA [cytoplasm]. oleoyl-CoA transport, cytoplasm-lipid particle (reversible), no gene assigned. Modeling reaction required for intercellular transport, gene unknown
- oleoyl-CoA [cytoplasm] → oleoyl-CoA [mitochondrial membrane]. oleoyl-CoA transport, cytoplasm-mitochondrial membrane, no gene assigned. Modeling reaction required for intercellular transport, gene unknown
- oleoyl-CoA [mitochondrial membrane] → oleoyl-CoA [cytoplasm]. oleoyl-CoA transport, cytoplasm-mitochondrial membrane (reversible), no gene assigned. Modeling reaction required for intercellular transport, gene unknown
- icosanoyl-CoA [cytoplasm] → icosanoyl-CoA [endoplasmic reticulum membrane]. icosanoyl-CoA transport, cytoplasm-ER membrane, no gene assigned. Modeling reaction required for intercellular transport, gene unknown
- icosanoyl-CoA [endoplasmic reticulum membrane] → icosanoyl-CoA [cytoplasm]. icosanoyl-CoA transport, cytoplasm-ER membrane (reversible), no gene assigned. Modeling reaction required for intercellular transport, gene unknown
- icosanoyl-CoA [cytoplasm] → icosanoyl-CoA [cell envelope]. icosanoyl-CoA transport, cell envelope-cytoplasm (reversible), no gene assigned. Modeling reaction required for intercellular transport, gene unknown
- icosanoyl-CoA [cell envelope] → icosanoyl-CoA [cytoplasm]. icosanoyl-CoA transport, cell envelope-cytoplasm, no gene assigned. Modeling reaction required for intercellular transport, gene unknown
- CTP [cytoplasm] → CTP [endoplasmic reticulum membrane]. CTP transport, cytoplasm-ER membrane, no gene assigned. Modeling reaction required for intercellular transport, gene unknown
- CTP [endoplasmic reticulum membrane] → CTP [cytoplasm]. CTP transport, cytoplasm-ER membrane (reversible), no gene assigned. Modeling reaction required for intercellular transport, gene unknown
- CDP-ethanolamine [cytoplasm] → CDP-ethanolamine [endoplasmic reticulum membrane]. CDP-ethanolamine transport, cytoplasm-ER membrane, no gene assigned. Modeling reaction required for intercellular transport, gene unknown
- CDP-ethanolamine [endoplasmic reticulum membrane] → CDP-ethanolamine [cytoplasm]. CDP-ethanolamine transport, cytoplasm-ER membrane (reversible), no gene assigned. Modeling reaction required for intercellular transport, gene unknown
- CDP-choline [cytoplasm] → CDP-choline [endoplasmic reticulum membrane]. CDP-choline transport, cytoplasm-ER membrane, no gene assigned. Modeling reaction required for intercellular transport, gene unknown
- CDP-choline [endoplasmic reticulum membrane] → CDP-choline [cytoplasm]. CDP-choline transport, cytoplasm-ER membrane (reversible), no gene assigned. Modeling reaction required for intercellular transport, gene unknown
- ergosteryl palmitoleate [endoplasmic reticulum membrane] → ergosteryl palmitoleate [lipid particle]. ergosteryl palmitoleate transport, ER membrane-lipid particle, no gene assigned. Modeling reaction required for intercellular transport, gene unknown
- ergosteryl palmitoleate [lipid particle] → ergosteryl palmitoleate [endoplasmic reticulum membrane]. ergosteryl palmitoleate transport, ER membrane-lipid particle (reversible), no gene assigned. Modeling reaction required for intercellular transport, gene unknown
- ergosteryl oleate [endoplasmic reticulum membrane] → ergosteryl oleate [lipid particle]. ergosteryl oleate transport, ER membrane-lipid particle, no gene assigned. Modeling reaction required for intercellular transport, gene unknown
- ergosteryl oleate [lipid particle] → ergosteryl oleate [endoplasmic reticulum membrane]. ergosteryl oleate transport, ER membrane-lipid particle (reversible), no gene assigned. Modeling reaction required for intercellular transport, gene unknown
- episteryl palmitoleate [endoplasmic reticulum membrane] → episteryl palmitoleate [lipid particle]. episteryl palmitoleate transport, ER membrane-lipid particle, no gene assigned. Modeling reaction required for intercellular transport, gene unknown
- episteryl palmitoleate [lipid particle] → episteryl palmitoleate [endoplasmic reticulum membrane]. episteryl palmitoleate transport, ER membrane-lipid particle (reversible), no gene assigned. Modeling reaction required for intercellular transport, gene unknown
- H2O + episteryl palmitoleate → pmet_y003254 in the lipid particle. episteryl ester hydrolase (16:1), lipid particle (arm), encoded by YALI0E00528g or YALI0E32035g.
- episteryl oleate [endoplasmic reticulum membrane] → episteryl oleate [lipid particle]. episteryl oleate transport, ER membrane-lipid particle, no gene assigned. Modeling reaction required for intercellular transport, gene unknown
- episteryl oleate [lipid particle] → episteryl oleate [endoplasmic reticulum membrane]. episteryl oleate transport, ER membrane-lipid particle (reversible), no gene assigned. Modeling reaction required for intercellular transport, gene unknown
- H2O + episteryl oleate → pmet_y003255 in the lipid particle. episteryl ester hydrolase (18:1), lipid particle (arm), encoded by YALI0E00528g or YALI0E32035g.
- fecosteryl palmitoleate [endoplasmic reticulum membrane] → fecosteryl palmitoleate [lipid particle]. fecosteryl palmitoleate transport, ER membrane-lipid particle, no gene assigned. Modeling reaction required for intercellular transport, gene unknown
- fecosteryl palmitoleate [lipid particle] → fecosteryl palmitoleate [endoplasmic reticulum membrane]. fecosteryl palmitoleate transport, ER membrane-lipid particle (reversible), no gene assigned. Modeling reaction required for intercellular transport, gene unknown
- H2O + fecosteryl palmitoleate → pmet_y003256 in the lipid particle. fecosteryl ester hydrolase (16:1), lipid particle (arm), encoded by YALI0E00528g or YALI0E32035g.
- fecosteryl oleate [endoplasmic reticulum membrane] → fecosteryl oleate [lipid particle]. fecosteryl oleate transport, ER membrane-lipid particle, no gene assigned. Modeling reaction required for intercellular transport, gene unknown
- fecosteryl oleate [lipid particle] → fecosteryl oleate [endoplasmic reticulum membrane]. fecosteryl oleate transport, ER membrane-lipid particle (reversible), no gene assigned. Modeling reaction required for intercellular transport, gene unknown
- H2O + fecosteryl oleate → pmet_y003257 in the lipid particle. fecosteryl ester hydrolase (18:1), lipid particle (arm), encoded by YALI0E00528g or YALI0E32035g.
- lanosteryl palmitoleate [endoplasmic reticulum membrane] → lanosteryl palmitoleate [lipid particle]. lanosteryl palmitoleate transport, ER membrane-lipid particle, no gene assigned. Modeling reaction required for intercellular transport, gene unknown
- lanosteryl palmitoleate [lipid particle] → lanosteryl palmitoleate [endoplasmic reticulum membrane]. lanosteryl palmitoleate transport, ER membrane-lipid particle (reversible), no gene assigned. Modeling reaction required for intercellular transport, gene unknown
- H2O + lanosteryl palmitoleate → pmet_y003258 in the lipid particle. lanosteryl ester hydrolase (16:1), lipid particle (arm), encoded by YALI0E00528g or YALI0E32035g.
- lanosteryl oleate [endoplasmic reticulum membrane] → lanosteryl oleate [lipid particle]. lanosteryl oleate transport, ER membrane-lipid particle, no gene assigned. Modeling reaction required for intercellular transport, gene unknown
- lanosteryl oleate [lipid particle] → lanosteryl oleate [endoplasmic reticulum membrane]. lanosteryl oleate transport, ER membrane-lipid particle (reversible), no gene assigned. Modeling reaction required for intercellular transport, gene unknown
- H2O + lanosteryl oleate → pmet_y003259 in the lipid particle. lanosteryl ester hydrolase (18:1), lipid particle (arm), encoded by YALI0E00528g or YALI0E32035g.
- zymosteryl palmitoleate [endoplasmic reticulum membrane] → zymosteryl palmitoleate [lipid particle]. zymosteryl palmitoleate transport, ER membrane-lipid particle, no gene assigned. Modeling reaction required for intercellular transport, gene unknown
- zymosteryl palmitoleate [lipid particle] → zymosteryl palmitoleate [endoplasmic reticulum membrane]. zymosteryl palmitoleate transport, ER membrane-lipid particle (reversible), no gene assigned. Modeling reaction required for intercellular transport, gene unknown
- zymosteryl palmitoleate [endoplasmic reticulum membrane] → zymosteryl palmitoleate [cell envelope]. zymosteryl palmitoleate transport, ER membrane-cell envelope, no gene assigned. Modeling reaction required for intercellular transport, gene unknown
- zymosteryl palmitoleate [cell envelope] → zymosteryl palmitoleate [endoplasmic reticulum membrane]. zymosteryl palmitoleate transport, ER membrane-cell envelope (reversible), no gene assigned. Modeling reaction required for intercellular transport, gene unknown
- H2O + zymosteryl palmitoleate → pmet_y003262 in the cell envelope. zymosteryl ester hydrolase (16:1), cell envelope (arm), encoded by YALI0E00528g or YALI0E32035g.
- H2O + zymosteryl palmitoleate → pmet_y003260 in the lipid particle. zymosteryl ester hydrolase (16:1), lipid particle (arm), encoded by YALI0E00528g or YALI0E32035g.
- zymosteryl oleate [endoplasmic reticulum membrane] → zymosteryl oleate [lipid particle]. zymosteryl oleate transport, ER membrane-lipid particle, no gene assigned. Modeling reaction required for intercellular transport, gene unknown
- zymosteryl oleate [lipid particle] → zymosteryl oleate [endoplasmic reticulum membrane]. zymosteryl oleate transport, ER membrane-lipid particle (reversible), no gene assigned. Modeling reaction required for intercellular transport, gene unknown
- zymosteryl oleate [endoplasmic reticulum membrane] → zymosteryl oleate [cell envelope]. zymosteryl oleate transport, ER membrane-cell envelope, no gene assigned. Modeling reaction required for intercellular transport, gene unknown
- zymosteryl oleate [cell envelope] → zymosteryl oleate [endoplasmic reticulum membrane]. zymosteryl oleate transport, ER membrane-cell envelope (reversible), no gene assigned. Modeling reaction required for intercellular transport, gene unknown
- H2O + zymosteryl oleate → pmet_y003263 in the cell envelope. zymosteryl ester hydrolase (18:1), cell envelope (arm), encoded by YALI0E00528g or YALI0E32035g.
- H2O + zymosteryl oleate → pmet_y003261 in the lipid particle. zymosteryl ester hydrolase (18:1), lipid particle (arm), encoded by YALI0E00528g or YALI0E32035g.
- phosphatidyl-L-serine [endoplasmic reticulum membrane] → phosphatidyl-L-serine [cytoplasm]. phosphatidyl-L-serine transport, ER membrane-cytoplasm, no gene assigned. Modeling reaction required for intercellular transport, gene unknown
- phosphatidyl-L-serine [cytoplasm] → phosphatidyl-L-serine [endoplasmic reticulum membrane]. phosphatidyl-L-serine transport, ER membrane-cytoplasm (reversible), no gene assigned. Modeling reaction required for intercellular transport, gene unknown
- phosphatidylcholine [endoplasmic reticulum membrane] → phosphatidylcholine [cytoplasm]. phosphatidylcholine transport, ER membrane-cytoplasm, no gene assigned. Modeling reaction required for intercellular transport, gene unknown
- phosphatidylcholine [cytoplasm] → phosphatidylcholine [endoplasmic reticulum membrane]. phosphatidylcholine transport, ER membrane-cytoplasm (reversible), no gene assigned. Modeling reaction required for intercellular transport, gene unknown
- phosphatidylethanolamine [endoplasmic reticulum membrane] → phosphatidylethanolamine [cytoplasm]. phosphatidylethanolamine transport, ER membrane-cytoplasm, no gene assigned. Modeling reaction required for intercellular transport, gene unknown
- phosphatidylethanolamine [cytoplasm] → phosphatidylethanolamine [endoplasmic reticulum membrane]. phosphatidylethanolamine transport, ER membrane-cytoplasm (reversible), no gene assigned. Modeling reaction required for intercellular transport, gene unknown
- triglyceride [endoplasmic reticulum membrane] → triglyceride [cytoplasm]. triglyceride transport, ER membrane-cytoplasm, no gene assigned. Modeling reaction required for intercellular transport, gene unknown
- triglyceride [cytoplasm] → triglyceride [endoplasmic reticulum membrane]. triglyceride transport, ER membrane-cytoplasm (reversible), no gene assigned. Modeling reaction required for intercellular transport, gene unknown
- acyl-CoA + sn-2-acyl-1-lysophosphatidylinositol → coenzyme A + 1-phosphatidyl-1D-myo-inositol in the endoplasmic reticulum membrane. lysoPI acyltransferase, ER membrane (EC 2.3.-.-), encoded by YALI0F02937g. Reaction included due to bidirectional BLAST with S. cerevisiae gene, collapsed lipid metabolism
- coenzyme A + 1-phosphatidyl-1D-myo-inositol → acyl-CoA + sn-2-acyl-1-lysophosphatidylinositol in the endoplasmic reticulum membrane. lysoPI acyltransferase, ER membrane (reversible) (EC 2.3.-.-), encoded by YALI0F02937g. Reaction included due to bidirectional BLAST with S. cerevisiae gene, collapsed lipid metabolism
- acyl-CoA + 1-acyl-sn-glycerol 3-phosphate → pmet_y000008 in the endoplasmic reticulum membrane. 1-acyl-sn-gylcerol-3-phosphate acyltransferase (arm), encoded by YALI0E18964g or YALI0F19514g.
- ATP + phosphatidate → ADP + 1,2-diacylglycerol 3-diphosphate in the vacuolar membrane. PA kinase, vacuolar membrane, no gene assigned. Collapsed lipid metabolism
- ADP + 1,2-diacylglycerol 3-diphosphate → ATP + phosphatidate in the vacuolar membrane. PA kinase, vacuolar membrane (reversible), no gene assigned. Collapsed lipid metabolism
- ATP + coenzyme A + linoleate → AMP + diphosphate + linoleoyl-CoA in the peroxisome. fatty-acid--CoA ligase (octadecadienoate), peroxisome (EC 6.2.1.3), encoded by YALI0E16016g. Manual curation from iYali4
- AMP + diphosphate + linoleoyl-CoA → ATP + coenzyme A + linoleate in the peroxisome. fatty-acid--CoA ligase (octadecadienoate), peroxisome (reversible) (EC 6.2.1.3), encoded by YALI0E16016g. Manual curation from iYali4